Organism: Lachnellula occidentalis. Proteins placed by automatic annotation (unreviewed entries).

Other members. Genes: xyl1 (LOCC1_G006638, A0A8H8RWR8)

Pathway: D-xylose degradation (carbohydrate metabolism) in Lachnellula occidentalis.
